Ralstonia pseudosolanacearum MAFF 301524

Carbohydrate-active enzymes of this genome, by CAZy family (locus or protein name [GenBank protein]).
Taxonomy ID: 1310165
Lineage: cellular organisms; Bacteria; Pseudomonadati; Pseudomonadota; Betaproteobacteria; Burkholderiales; Burkholderiaceae; Ralstonia; Ralstonia solanacearum species complex
Glycoside Hydrolases (GH) in 47 proteins; GlycosylTransferases (GT) in 36 proteins; Polysaccharide Lyases (PL) in 2 proteins; Carbohydrate Esterases (CE) in 6 proteins; Carbohydrate-Binding Modules (CBM) in 12 proteins

GH3
  MAFF301524_12670 [BEU61467.1]
  MAFF301524_16230 (NagZ) [BEU61823.1]
GH5
  MAFF301524_37170 [BEU63917.1]
GH6+CBM2
  MAFF301524_47180 [BEU64918.1]
GH13
  MAFF301524_37910 (TreY) [BEU63991.1]
  MAFF301524_37960 (TreS) [BEU63996.1]
GH15
  MAFF301524_20740 [BEU62274.1]
GH18+CBM5
  MAFF301524_38310 [BEU64031.1]
GH23
  MAFF301524_15300 [BEU61730.1]
  MAFF301524_35100 [BEU63710.1]
  MAFF301524_12070 [BEU61407.1]
  MAFF301524_28730 [BEU63073.1]
  MAFF301524_06640 [BEU60864.1]
  MAFF301524_24140 [BEU62614.1]
GH23+CBM50
  MAFF301524_24620 [BEU62662.1]
GH24
  MAFF301524_02910 [BEU60491.1]
  MAFF301524_14470 [BEU61647.1]
  MAFF301524_13740 [BEU61574.1]
GH28
  MAFF301524_44280 [BEU64628.1]
  MAFF301524_44770 [BEU64677.1]
  MAFF301524_22020 [BEU62402.1]
GH31
  MAFF301524_16370 [BEU61837.1]
GH32
  MAFF301524_48810 [BEU65081.1]
GH37
  MAFF301524_38330 (TreA) [BEU64033.1]
GH73
  MAFF301524_39030 (FlgJ) [BEU64103.1]
GH77
  MAFF301524_37920 (MalQ) [BEU63992.1]
GH102
  MAFF301524_06020 [BEU60802.1]
GH103
  MAFF301524_48370 [BEU65037.1]
  MAFF301524_14860 [BEU61686.1]
GH104
  MAFF301524_22590 [BEU62459.1]
GH135
  MAFF301524_36260 [BEU63826.1]
GH166+CE21
  MAFF301524_28580 [BEU63058.1]
  MAFF301524_03400 [BEU60540.1]
GH186
  MAFF301524_05700 [BEU60770.1]
  MAFF301524_04210 [BEU60621.1]
  MAFF301524_38180 [BEU64018.1]
GH191
  MAFF301524_28270 [BEU63027.1]
GHnc
  MAFF301524_48670 [BEU65067.1]
  MAFF301524_44690 [BEU64669.1]
  MAFF301524_05820 [BEU60782.1]
  MAFF301524_21760 (MltG) [BEU62376.1]
GHnc+GH13
  MAFF301524_37970 [BEU63997.1]
GT1
  MAFF301524_32750 [BEU63475.1]
GT2
  MAFF301524_27860 [BEU62986.1]
  MAFF301524_09410 [BEU61141.1]
  MAFF301524_11840 [BEU61384.1]
  MAFF301524_19260 [BEU62126.1]
  MAFF301524_38440 (PgaC) [BEU64044.1]
  MAFF301524_39190 [BEU64119.1]
  MAFF301524_27850 [BEU62985.1]
  MAFF301524_11850 [BEU61385.1]
  MAFF301524_05690 (MdoH) [BEU60769.1]
  MAFF301524_27840 [BEU62984.1]
  MAFF301524_39400 [BEU64140.1]
GT4
  MAFF301524_42890 [BEU64489.1]
  MAFF301524_28530 (PelF) [BEU63053.1]
  MAFF301524_42930 [BEU64493.1]
  MAFF301524_26630 [BEU62863.1]
GT5
  MAFF301524_37980 (GlgA) [BEU63998.1]
GT9
  MAFF301524_46710 (Waac_2) [BEU64871.1]
  MAFF301524_11890 (Waac_1) [BEU61389.1]
  MAFF301524_10780 (WaaF) [BEU61278.1]
GT19
  MAFF301524_20350 (LpxB) [BEU62235.1]
GT20
  MAFF301524_45730 (Otsa_2) [BEU64773.1]
  MAFF301524_41890 (Otsa_1) [BEU64389.1]
GT28
  MAFF301524_06350 (MurG) [BEU60835.1]
GT30
  MAFF301524_11900 (WaaA) [BEU61390.1]
GT32
  MAFF301524_39410 [BEU64141.1]
GT51
  MAFF301524_05010 [BEU60701.1]
  MAFF301524_33500 (MtgA) [BEU63550.1]
GT83
  MAFF301524_47930 [BEU64993.1]
  MAFF301524_19290 [BEU62129.1]
GT104
  MAFF301524_16250 (EarP) [BEU61825.1]
GT119
  MAFF301524_06340 (FtsW) [BEU60834.1]
  MAFF301524_35380 (RodA) [BEU63738.1]
GT121
  MAFF301524_27870 [BEU62987.1]
GT130
  MAFF301524_19050 [BEU62105.1]
GTnc
  MAFF301524_40230 [BEU64223.1]
PL3
  MAFF301524_33490 [BEU63549.1]
PLnc
  MAFF301524_42920 [BEU64492.1]
CE4
  MAFF301524_27000 (PuuE) [BEU62900.1]
CE4+GH153
  MAFF301524_38430 (PgaB) [BEU64043.1]
CE8
  MAFF301524_36970 [BEU63897.1]
CE11
  MAFF301524_06420 (LpxC) [BEU60842.1]
CBM32
  MAFF301524_38350 [BEU64035.1]
CBM48+GH13
  MAFF301524_37950 (GlgB) [BEU63995.1]
  MAFF301524_37930 (TreZ) [BEU63993.1]
  MAFF301524_37940 (GlgX) [BEU63994.1]
CBM50
  MAFF301524_16290 [BEU61829.1]
  MAFF301524_18100 [BEU62010.1]
  MAFF301524_35320 [BEU63732.1]
  MAFF301524_27310 (LysM) [BEU62931.1]
CBM63
  MAFF301524_13140 [BEU61514.1]